Protein sumoylation in Nyctiprogne leucopyga

Class: Protein modification. Proteins placed by automatic annotation (unreviewed entries).

Other members. Genes: Pias1 (NYCLEU_R08008, A0A7L4C9J6), Pias3 (NYCLEU_R07524, A0A7L4CE69), Pias2 (NYCLEU_R08351, A0A7L4CQ07)
